Coenzymes and prosthetic groups in Pedobacter cryoconitis PAMC 27485
Subsystem of EMBL GEMs Pedobacter cryoconitis PAMC 27485, a genome-scale metabolic model of Pedobacter cryoconitis PAMC 27485. It holds 4 reactions and 2 genes.
The model file names no subsystems; reactions are grouped by the subsystem or pathway that their identifiers have in BiGG, VMH, KEGG or MetaCyc, so a group may be only a fragment of its pathway.

reaction | equation | compartment | EC | gene rule | PMID
AHMMPS_1: 4 amino 5 hydroxymethyl 2 methylpyrimidine synthetase | 5-amino-1-(5-phospho-D-ribosyl)imidazole + H2O => 4-Amino-5-hydroxymethyl-2-methylpyrimidine + Glycolaldehyde + 0.5 O2 + Phosphate | cytosol | - | - | -
UPP3MT_2: Uroporphyrinogen methyltransferase | 2 S-Adenosyl-L-methionine + Uroporphyrinogen III => 2 S-Adenosyl-L-homocysteine + 2 H+ + Dihydrosirohydrochlorin | cytosol | 2.1.1.107 | WP_068401231.1 | -
SHCHD2_1: Sirohydrochlorin dehydrogenase  NAD | NAD+ + Dihydrosirohydrochlorin => H+ + NADH + Sirohydrochlorin | cytosol | 1.3.1.76 | WP_068401228.1 | -
SHCHF_2: Sirohydrochlorin ferrochetalase | Fe2+ + Sirohydrochlorin => 2 H+ + Siroheme | cytosol | 4.99.1.4 | - | -